Teichoic acid biosynthesis - Bacillus halotolerans
KEGG pathway bht00552
Organism: Bacillus halotolerans (Prokaryotes > Bacteria > Bacilli > Bacillus)
The steps and any description are KEGG's general ones. This genome's genes are matched to them by orthology.
Only part of this genome's gene assignments is listed here.
Class: Metabolism > Glycan biosynthesis and metabolism

Reactions:
di-trans,poly-cis-Undecaprenyl diphosphate => di-trans,poly-cis-Undecaprenyl phosphate. di-trans,poly-cis-Undecaprenyl diphosphate + H2O <=> di-trans,poly-cis-Undecaprenyl phosphate + Orthophosphate (R05627, EC 3.6.1.27). Catalysed by undecaprenyl-diphosphatase: DIC78_15640; undecaprenyl-diphosphatase: DIC78_09080.
D-Alanine + (DAG)1 (Glc)2 (GlcNAc)1 (Gro)2 (*)1 (P)2 => (Ala)1 (DAG)1 (Glc)2 (GlcNAc)1 (Gro)2 (*)1 (P)2. ATP + D-Alanine + G13185 <=> AMP + Diphosphate + G13186 (R12812, EC 6.1.1.13). Catalysed by D-alanine--poly(phosphoribitol) ligase subunit 1: dltA (DIC78_11690); membrane protein involved in D-alanine export: dltB (DIC78_11685); D-alanine transfer protein: dltD (DIC78_11675); D-alanine--poly(phosphoribitol) ligase subunit 2: DIC78_11680.
D-Alanine + (DAG)1 (Gal)2 (Glc)1 (Gro)2 (*)1 (P)2 => (Ala)1 (DAG)1 (Gal)2 (Glc)1 (Gro)2 (*)1 (P)2. ATP + D-Alanine + G13192 <=> AMP + Diphosphate + G13193 (R12904, EC 6.1.1.13). Catalysed by D-alanine--poly(phosphoribitol) ligase subunit 1: dltA; membrane protein involved in D-alanine export: dltB; D-alanine transfer protein: dltD; D-alanine--poly(phosphoribitol) ligase subunit 2: DIC78_11680.
D-Alanine + alpha-Glycosylated WTA => (Ala)1 (Glc)1 (GlcNAc)1 (Gro)2 (ManNAc)1 (*)1 (P)2 (PP-Und)1. ATP + D-Alanine + alpha-Glycosylated WTA <=> AMP + Diphosphate + G13180 (R12863, EC 6.1.1.13). Catalysed by D-alanine--poly(phosphoribitol) ligase subunit 1: dltA; membrane protein involved in D-alanine export: dltB; D-alanine transfer protein: dltD; D-alanine--poly(phosphoribitol) ligase subunit 2: DIC78_11680.
CDP-ribitol + 4-O-[(2R)-1-Glycerophospho]-N-acetyl-beta-D-mannosaminyl-(1->4)-N-acetyl-alpha-D-glucosaminyl-diphospho-ditrans,octacis-undecaprenol => Und-PP-GlcNAc-ManNAc-GroP-RboP. CDP-ribitol + 4-O-[(2R)-1-Glycerophospho]-N-acetyl-beta-D-mannosaminyl-(1->4)-N-acetyl-alpha-D-glucosaminyl-diphospho-ditrans,octacis-undecaprenol <=> CMP + Und-PP-GlcNAc-ManNAc-GroP-RboP (R12864, EC 2.7.8.46). Catalysed by teichoic acid ribitol-phosphate primase: DIC78_13175.
PolyRboP-WTA + UDP-D-glucose => beta-Glycosylated WTA. n UDP-D-glucose + PolyRboP-WTA <=> n UDP + beta-Glycosylated WTA (R12866, EC 2.4.1.53). Catalysed by poly(ribitol-phosphate) beta-glucosyltransferase: DIC78_13285.
D-Alanine + beta-Glycosylated WTA => (Ala)1 (Glc)1 (GlcNAc)1 (Gro)1 (ManNAc)1 (Rib-ol)2 (*)1 (P)3 (PP-Und)1. ATP + D-Alanine + beta-Glycosylated WTA <=> AMP + Diphosphate + G13171 (R12867, EC 6.1.1.13). Catalysed by D-alanine--poly(phosphoribitol) ligase subunit 1: dltA; membrane protein involved in D-alanine export: dltB; D-alanine transfer protein: dltD; D-alanine--poly(phosphoribitol) ligase subunit 2: DIC78_11680.
D-Alanine + alpha-O-GlcNAcylated WTA => (Ala)1 (GlcNAc)2 (Gro)2 (ManNAc)1 (Rib-ol)1 (*)1 (P)3 (PP-Und)1. ATP + D-Alanine + alpha-O-GlcNAcylated WTA <=> AMP + Diphosphate + G13175 (R12871, EC 6.1.1.13). Catalysed by D-alanine--poly(phosphoribitol) ligase subunit 1: dltA; membrane protein involved in D-alanine export: dltB; D-alanine transfer protein: dltD; D-alanine--poly(phosphoribitol) ligase subunit 2: DIC78_11680.
D-Alanine + beta-O-GlcNAcylated WTA => (Ala)1 (GlcNAc)2 (Gro)2 (ManNAc)1 (Rib-ol)1 (*)1 (P)3 (PP-Und)1. ATP + D-Alanine + beta-O-GlcNAcylated WTA <=> AMP + Diphosphate + G13177 (R12873, EC 6.1.1.13). Catalysed by D-alanine--poly(phosphoribitol) ligase subunit 1: dltA; membrane protein involved in D-alanine export: dltB; D-alanine transfer protein: dltD; D-alanine--poly(phosphoribitol) ligase subunit 2: DIC78_11680.
D-Alanine + (GlcNAc)2 (Gro)2 (ManNAc)1 (Rib-ol)1 (*)1 (P)3 (PP-Und)1 => (Ala)1 (GlcNAc)2 (Gro)2 (ManNAc)1 (Rib-ol)1 (*)1 (P)3 (PP-Und)1. ATP + D-Alanine + G13178 <=> AMP + Diphosphate + G13179 (R12875, EC 6.1.1.13). Catalysed by D-alanine--poly(phosphoribitol) ligase subunit 1: dltA; membrane protein involved in D-alanine export: dltB; D-alanine transfer protein: dltD; D-alanine--poly(phosphoribitol) ligase subunit 2: DIC78_11680.
Phosphatidylglycerol + Glc2-DAG => GroP-Glc2DAG. Phosphatidylglycerol + Glc2-DAG <=> 1,2-Diacyl-sn-glycerol + GroP-Glc2DAG (R12900, EC 2.7.8.20). Catalysed by lipoteichoic acid synthase: DIC78_19020.
Phosphatidylglycerol + GroP-Glc2DAG => Polyglycerolphosphate lipoteichoic acid. n Phosphatidylglycerol + GroP-Glc2DAG <=> n 1,2-Diacyl-sn-glycerol + Polyglycerolphosphate lipoteichoic acid (R12901). Catalysed by lipoteichoic acid synthase: DIC78_19020.
Phosphatidylglycerol + GroP-Gal-Glc-DAG => Polyglycerolphosphate lipoteichoic acid. n Phosphatidylglycerol + GroP-Gal-Glc-DAG <=> n 1,2-Diacyl-sn-glycerol + Polyglycerolphosphate lipoteichoic acid (R12813). Catalysed by lipoteichoic acid synthase: DIC78_19020.

Other genes on the map:
DIC78_13335: LytR family transcriptional regulator [K01005; EC 2.7.8.-]
